Poly [ADP-ribose] polymerase 1 (Parp1, UniProt Q9QVQ3)

Organism: Mus musculus
EC: 2.4.2.30

Function:
Involved in the base excision repair (BER) pathway, by catalyzing the poly(ADP-ribosyl)ation of a limited number of acceptor proteins involved in chromatin architecture and in DNA metabolism. This modification follows DNA damages and appears as an obligatory step in a detection/signaling pathway leading to the reparation of DNA strand breaks. Mediates the poly(ADP-ribosyl)ation of APLF and CHFR. Positively regulates the transcription of MTUS1 and negatively regulates the transcription of MTUS2/TIP150. With EEF1A1 and TXK, forms a complex that acts as a T-helper 1 (Th1) cell-specific transcription factor and binds the promoter of IFN-gamma to directly regulate its transcription, and is thus involved importantly in Th1 cytokine production. Required for PARP9 and DTX3L recruitment to DNA damage sites. PARP1-dependent PARP9-DTX3L-mediated ubiquitination promotes the rapid and specific recruitment of 53BP1/TP53BP1, UIMC1/RAP80, and BRCA1 to DNA damage sites. Mediates serine ADP-ribosylation of target proteins following interaction with HPF1; HPF1 conferring serine specificity. Mediates the poly(ADP-ribosyl)ation of histones in a HPF1-dependent manner. Involved in the synthesis of ATP in the nucleus, together with NMNAT1, PARG and NUDT5. Nuclear ATP generation is required for extensive chromatin remodeling events that are energy-consuming.

Regulation:
Caspase-3 activates (+) Poly [ADP-ribose] polymerase 1
Poly [ADP-ribose] polymerase 1 activates (+) Poly [ADP-ribose] polymerase 1